L-alanine degradation via dehydrogenase pathway in Vallitalea guaymasensis

Class: Amino-acid degradation. Proteins placed by automatic annotation (unreviewed entries).

Sub-pathway: NH(3) and pyruvate from L-alanine
Step 1 of 1: alanine dehydrogenase (EC 1.4.1.1). Genes: ald (HYG85_21135, A0A8J8ME65)
  L-alanine + NAD(+) + H2O = pyruvate + NH4(+) + NADH + H(+) [RHEA:18405]
